# Carbon fixation pathways in prokaryotes - Pontibacter sp. SGAir0037
KEGG pathway pont00720
Organism: Pontibacter sp. SGAir0037 (Prokaryotes > Bacteria > Bacteroidota > Pontibacter)
Projected from a reference pathway through KEGG orthologs, so not all of it need apply to this organism.
Only part of this genome's gene assignments is listed here.
Class: Metabolism > Energy metabolism

Carbon fixation is an important pathway for autotrophs living in various environments. Plants and cyanobacteria fix CO2 as organic compounds using solar energy mainly by the reductive pentose phosphate cycle (also called Calvin cycle, Calvin-Benson cycle, or Calvin-Benson-Bassham cycle). There are, at least, five additional carbon fixation pathways known to exist in autotrophic bacteria and archaea, which differ in reducing compounds, energy source, and oxygen sensitivity of enzymes. (i) The reductive citric acid cycle (Arnon-Buchanan cycle) is found in microaerophiles and anaerobes, such as green sulfur bacteria. In one complete turn of this cycle, four molecules of CO2 are fixed by the enzymes that are sensitive to oxygen, resulting in the production of one molecule of oxaloacetate, which is itself an intermediate of the cycle. (ii) The reductive acetyl-CoA pathway (Wood-Ljungdahl pathway) is found in strictly anaerobic bacteria and archaea (Proteobacteria, Planctomycetes, Spirochaetes, and Euryarchaeota), some of which are methane-forming. A bifunctional enzyme, carbon monoxide dehydrogenase/acetyl-CoA synthase, catalyzes the reactions from CO2 to CO and from CO2 to a methyl group, and then to generate acetyl-CoA. (iii) The 3-hydroxypropionate bicycle is found in some green non-sulphur bacteria of the family Chloroflexaceae. In one complete turn of this bicycle, three molecules of bicarbonate are converted into one molecule of pyruvate. In addition, this bicycle provides the secondary benefit of useful intermediates for biosynthesis: acetyl-CoA, glyoxylate, and succinyl-CoA. (iv) The hydroxypropionate-hydroxybutyrate cycle is found in aerobic Crenarchaeota, Acidianus, Metallosphaera, and Sulfolobales. Some of the intermediates and the carboxylation reactions are the same as in the 3-hydroxypropionate bicycle. One complete turn of this cycle generates two molecules of acetyl-CoA, one of which is reutilized in the the cycle and the other is removed for cell material biosynthesis. (v) The dicarboxylate-hydroxybutyrate cycle was named after its intermediates: succinate (a kind of dicarboxylate) and hydroxybutyrate. This cycle has been found only in Ignicoccus hospitals, a strictly anaerobic hyperthermophilic archaea. Recent genome study suggests that this cycle may exist in Desulfurococcales (to which Ignicoccus belongs) and Thermoproteales (a taxon close to the origin of archaea). The first half of the cycle, from acetyl-CoA to succinate-CoA, corresponds to the reductive citric acid cycle and the latter half of the cycle, from succinate-CoA to two molecules of acetyl-CoA, corresponds to the hydroxypropionate-hydroxybutyrate cycle.

## Reactions
* Acetyl-CoA => Malonyl-CoA. ATP + Acetyl-CoA + HCO3- <=> ADP + Orthophosphate + Malonyl-CoA (R00742, EC 6.4.1.2). Catalysed by acetyl-CoA carboxylase, biotin carboxylase subunit: accC (C1N53_05520), accC (C1N53_10020); acetyl-CoA carboxylase biotin carboxyl carrier protein: accB (C1N53_10015).
* (S)-Methylmalonyl-CoA => (R)-Methylmalonyl-CoA. (R)-Methylmalonyl-CoA <=> (S)-Methylmalonyl-CoA (R02765, EC 5.1.99.1). Catalysed by methylmalonyl-CoA/ethylmalonyl-CoA epimerase: mce (C1N53_11685).
* Succinate <=> Fumarate. Quinone + Succinate <=> Hydroquinone + Fumarate (R02164, EC 1.3.5.1). Catalysed by succinate dehydrogenase flavoprotein subunit: C1N53_11445; succinate dehydrogenase iron-sulfur subunit: C1N53_11450; succinate dehydrogenase cytochrome b subunit: C1N53_11440.
* Fumarate <=> (S)-Malate. (S)-Malate <=> Fumarate + H2O (R01082, EC 4.2.1.2). Catalysed by fumarate hydratase, class II: fumC (C1N53_17530).
* Acetoacetyl-CoA => Acetyl-CoA. 2 Acetyl-CoA <=> CoA + Acetoacetyl-CoA (R00238, EC 2.3.1.9). Catalysed by acetyl-CoA C-acetyltransferase: C1N53_03050.
* Oxaloacetate => (S)-Malate. (S)-Malate + NAD+ <=> Oxaloacetate + NADH + H+ (R00342, EC 1.1.1.37). Catalysed by malate dehydrogenase: mdh (C1N53_21035).
* 5,10-Methylenetetrahydrofolate => 5-Methyltetrahydrofolate. 5-Methyltetrahydrofolate + NAD+ <=> 5,10-Methylenetetrahydrofolate + NADH + H+ (R07168, EC 1.5.1.54). Catalysed by methylenetetrahydrofolate reductase (NADH): metF (C1N53_16065).
* Acetate => Acetyl-CoA. ATP + Acetate + CoA <=> AMP + Diphosphate + Acetyl-CoA (R00235, EC 6.2.1.1). Catalysed by acetyl-CoA synthetase: acs (C1N53_00095).
